Pentose phosphate pathway in Cysteiniphilum litorale

Class: Carbohydrate degradation. Proteins placed by automatic annotation (unreviewed entries).

Sub-pathway: D-ribose 5-phosphate from D-ribulose 5-phosphate (non-oxidative stage)
Step 1 of 1: ribose-5-phosphate isomerase (EC 5.3.1.6). Genes: rpiA (GCM10010995_17550, A0A8J2Z573)
  aldehydo-D-ribose 5-phosphate = D-ribulose 5-phosphate [RHEA:14657]

Sub-pathway: D-glyceraldehyde 3-phosphate and beta-D-fructose 6-phosphate from D-ribose 5-phosphate and D-xylulose 5-phosphate (non-oxidative stage)
Step 2 of 3: transaldolase (EC 2.2.1.2). Genes: tal (GCM10010995_14210, A0A8J3E9B8)
  D-sedoheptulose 7-phosphate + D-glyceraldehyde 3-phosphate = D-erythrose 4-phosphate + beta-D-fructose 6-phosphate [RHEA:17053]

Sub-pathway: D-ribulose 5-phosphate from D-glucose 6-phosphate (oxidative stage)
Step 1 of 3: glucose-6-phosphate dehydrogenase (NADP(+)) (EC 1.1.1.49); glucose-6-phosphate dehydrogenase [NAD(P)(+)] (EC 1.1.1.363). Genes: zwf (GCM10010995_09000, A0A8J2Z3H4)
  D-glucose 6-phosphate + NADP(+) = 6-phospho-D-glucono-1,5-lactone + NADPH + H(+) [RHEA:15841]
Step 2 of 3: 6-phosphogluconolactonase (EC 3.1.1.31). Genes: pgl (GCM10010995_09010, A0A8J2Z3U9)
  6-phospho-D-glucono-1,5-lactone + H2O = 6-phospho-D-gluconate + H(+) [RHEA:12556]
Step 3 of 3: phosphogluconate dehydrogenase (NADP(+)-dependent, decarboxylating) (EC 1.1.1.44). Genes: GCM10010995_17170 (A0A8J2Z593)
  6-phospho-D-gluconate + NADP(+) = D-ribulose 5-phosphate + CO2 + NADPH [RHEA:10116]
